Pathway: Vitamin B6 metabolism - Agromyces intestinalis
KEGG pathway ail00750
Organism: Agromyces intestinalis (Prokaryotes > Bacteria > Actinomycetota > Agromyces)
Projected from a reference pathway through KEGG orthologs, so not all of it need apply to this organism.
Only part of this genome's gene assignments is listed here.
Class: Metabolism > Metabolism of cofactors and vitamins

[Reactions]
2-Oxo-3-hydroxy-4-phosphobutanoate <=> O-Phospho-4-hydroxy-L-threonine. O-Phospho-4-hydroxy-L-threonine + 2-Oxoglutarate <=> 2-Oxo-3-hydroxy-4-phosphobutanoate + L-Glutamate (R05085, EC 2.6.1.52). Catalysed by phosphoserine aminotransferase: FLP10_13500.
D-Ribose 5-phosphate + D-Glyceraldehyde 3-phosphate + L-Glutamine => Pyridoxal phosphate. D-Ribose 5-phosphate + D-Glyceraldehyde 3-phosphate + L-Glutamine <=> Pyridoxal phosphate + L-Glutamate + 3 H2O + Orthophosphate (R10089, EC 4.3.3.6). Catalysed by pyridoxal 5'-phosphate synthase pdxS subunit: pdxS (FLP10_16585); pyridoxal 5'-phosphate synthase pdxT subunit: pdxT (FLP10_16590).
O-Phospho-4-hydroxy-L-threonine => 4-Hydroxy-L-threonine. O-Phospho-4-hydroxy-L-threonine + H2O <=> 4-Hydroxy-L-threonine + Orthophosphate (R05086, EC 4.2.3.1). Catalysed by threonine synthase: FLP10_02725.
Pyridoxal => Pyridoxal phosphate. ATP + Pyridoxal <=> ADP + Pyridoxal phosphate (R00174, EC 2.7.1.35). Catalysed by pyridoxine kinase: pdxY (FLP10_16575).
Pyridoxine => Pyridoxine phosphate. ATP + Pyridoxine <=> ADP + Pyridoxine phosphate (R01909, EC 2.7.1.35). Catalysed by pyridoxine kinase: pdxY.
Pyridoxamine => Pyridoxamine phosphate. ATP + Pyridoxamine <=> ADP + Pyridoxamine phosphate (R02493, EC 2.7.1.35). Catalysed by pyridoxine kinase: pdxY.

[Modules complete in this genome]
Pyridoxal phosphate biosynthesis, R5P + glyceraldehyde-3P + glutamine => pyridoxal-P (M00916)
